Organism: Olea europaea var. sylvestris
Source: Oeuropaea_sylvestrisCyc enzyme list, placed on PMN pathways by enzyme name (computationally predicted pathway/genome database)

Steps:
1. UDP-α-D-glucose + sulfite + H+ => UDP-α-D-sulfoquinovopyranose + H2O (EC 3.13.1.1)
   enzyme: UDP-sulfoquinovose synthase, encoded by Oeu003988.1, Oeu009349.1
2. UDP-α-D-sulfoquinovopyranose + a 1,2-diacyl-sn-glycerol => a 1,2-diacyl-3-(6-sulfo-α-D-quinovosyl)-sn-glycerol + UDP + H+ (EC 2.4.1)
   enzyme: sulfoquinovosyldiacylglycerol synthase, encoded by Oeu030526.1, Oeu016795.1, Oeu015017.1, Oeu033491.1, Oeu030855.1

Genes (7): Oeu003988.1, Oeu009349.1, Oeu030526.1, Oeu016795.1, Oeu015017.1, Oeu033491.1, Oeu030855.1

Pathway name: sulfoquinovosyl diacylglycerol biosynthesis

Identifier: PWYQT-4427
Synonyms: SQDG biosynthesis
Pathway class: Fatty Acid and Lipid Biosynthesis
Evidence in the reference record: computational

Summary (from the reference record of this pathway):
Photosynthetic membranes, such as plant chloroplast membranes, need a certain amount of anionic lipids for their proper function. These anionic lipids can be either provided as phospholipids (i.e. phosphatidylglycerol) or sulfolipids (i.e. sulfoquinovosyldiacylglycerol or SQDG). SQDG is also classified as a glycolipid. However the characteristic structure of SQDG is the unique head group constituent sulfoquinovose, which is a derivative of glucose where 6-hydroxy is replaced by sulfonate. The synthesis of SQDG is not crucial under normal growth condition. It only becomes important when phosphate is limited[PMID 9465123]. Under such conditions, the increase of SQDG levels compensates the decrease of phospholipids and ensures a constant proportion of anionic lipids in chloroplast membranes [PMID 14675442].
